Organism: Thermovenabulum gondwanense. Proteins placed by automatic annotation (unreviewed entries).

Sub-pathway: chorismate from D-erythrose 4-phosphate and phosphoenolpyruvate
Step 2 of 7: 3-dehydroquinate synthase (EC 4.2.3.4); shikimate kinase (EC 2.7.1.71). Genes: aroB (ATZ99_15540, A0A162MEX4)
  7-phospho-2-dehydro-3-deoxy-D-arabino-heptonate = 3-dehydroquinate + phosphate [RHEA:21968]
  shikimate + ATP = 3-phosphoshikimate + ADP + H(+) [RHEA:13121]
Step 3 of 7: 3-dehydroquinate dehydratase (EC 4.2.1.10). Genes: yqhS (ATZ99_15550, A0A162MEY0)
  3-dehydroquinate = 3-dehydroshikimate + H2O [RHEA:21096]
Step 4 of 7: shikimate dehydrogenase (NADP(+)) (EC 1.1.1.25). Genes: aroE (ATZ99_15520, A0A162MEW6)
  shikimate + NADP(+) = 3-dehydroshikimate + NADPH + H(+) [RHEA:17737]
Step 6 of 7: 3-phosphoshikimate 1-carboxyvinyltransferase (EC 2.5.1.19). Genes: aroA1 (ATZ99_15510, A0A162MEW0)
  3-phosphoshikimate + phosphoenolpyruvate = 5-O-(1-carboxyvinyl)-3-phosphoshikimate + phosphate [RHEA:21256]
Step 7 of 7: chorismate synthase (EC 4.2.3.5). Genes: aroC (ATZ99_15530, A0A162MEW9)
  5-O-(1-carboxyvinyl)-3-phosphoshikimate = chorismate + phosphate [RHEA:21020]

Pathway: chorismate biosynthesis (metabolic intermediate biosynthesis) in Thermovenabulum gondwanense.
